One subsystem of EMBL GEMs Bacillus niameyensis SIT3, a genome-scale metabolic model of Bacillus niameyensis SIT3: 24 reactions and 12 genes.
The model file names no subsystems; reactions are grouped by the subsystem or pathway that their identifiers have in BiGG, VMH, KEGG or MetaCyc, so a group may be only a fragment of its pathway.

- D-Alanyl-D-alanine + H2O => 2 D-Alanine in the cytosol. D-alanine-D-alanine dipeptidase (EC 3.4.13.22), encoded by WP_084781867.1.
- H2O + Two disacharide linked murein units, pentapeptide crosslinked tetrapeptide (A2pm->D-ala) (middle of chain) => Two linked disacharide pentapeptide and tetrapeptide murein units (uncrosslinked, middle of chain) in the periplasm. Murein D,D-endopeptidase (murein5px4p) (periplasm), encoded by WP_062106127.1.
- H2O + Three disacharide linked murein units (tetrapeptide crosslinked tetrapeptide (A2pm->D-ala) & tetrapeptide corsslinked tetrapeptide (A2pm->D-ala)) (middle of chain) => Three disacharide linked murein units (tetrapeptide crosslinked tetrapeptide (A2pm->D-ala), one uncrosslinked tetrapaptide) (middle of chain) in the periplasm. Murein D,D-endopeptidase (murein4px4px4p) (periplasm), encoded by WP_062106127.1.
- Three disacharide linked murein units (tetrapeptide crosslinked tetrapeptide (A2pm->D-ala), one uncrosslinked tetrapaptide) (middle of chain) => N-Acetyl-D-glucosamine(anhydrous)N-Acetylmuramyl-tetrapeptide + Two disacharide linked murein units, tetrapeptide corsslinked tetrapeptide (A2pm->D-ala) (middle of chain) in the periplasm. Murein lytic transglycosylase (murein4px4p4p) (periplasm), encoded by WP_062107850.1 or WP_062110258.1.
- N-Acetyl-D-glucosamine(anhydrous)N-Acetylmuramyl-tetrapeptide [periplasm] + H+ [periplasm] => N-Acetyl-D-glucosamine(anhydrous)N-Acetylmuramyl-tetrapeptide [cytosol] + H+ [cytosol]. GlcNAc-anhMurNAc tetrapeptide transport in via proton symport (periplasm), no gene assigned.
- N-Acetyl-D-glucosamine(anhydrous)N-Acetylmuramyl-tetrapeptide + H2O => L-alanine-D-glutamate-meso-2,6-diaminoheptanedioate-D-alanine + N-Acetyl-D-glucosamine(anhydrous)N-Acetylmuramic acid in the cytosol. N-Acetyl-D-glucosamine(anhydrous)N-Acetylmuramyl-tetrapeptide amidase, no gene assigned.
- L-alanine-D-glutamate-meso-2,6-diaminoheptanedioate-D-alanine + H2O => L-alanine-D-glutamate-meso-2,6-diaminoheptanedioate + D-Alanine in the cytosol. Tetrapeptide L,D-carboxypeptidase, encoded by WP_062108226.1.
- L-alanine-D-glutamate-meso-2,6-diaminoheptanedioate + H2O => Meso-2,6-Diaminoheptanedioate + L-alanine-D-glutamate in the cytosol. L-alanyl-gamma-D-glutamyl-meso-diaminopimelate hydrolase, no gene assigned.
- L-alanine-D-glutamate <=> L-alanine-L-glutamate in the cytosol. L-alanyl-gamma-glutamate epimerase (EC 5.1.1.20), no gene assigned.
- L-alanine-L-glutamate + H2O => L-Alanine + L-Glutamate in the cytosol. L-alanyl-gamma-L-glutamate peptidase (EC 3.4.13.18), encoded by WP_062104738.1.
- N-Acetyl-D-glucosamine(anhydrous)N-Acetylmuramic acid + H2O => N-Acetyl-D-glucosamine + 1,6-anhydrous-N-Acetylmuramate in the cytosol. N-Acetyl-D-glucosamine(anhydrous)N-Acetylmuramyl beta -1,4-N-acetylglucosaminidase, encoded by WP_062107247.1.
- N-Acetyl-D-glucosamine + ATP => N-Acetyl-D-glucosamine 6-phosphate + ADP + H+ in the cytosol. N-acetylglucosamine kinase (EC 2.7.1.59), no gene assigned.
- 1,6-anhydrous-N-Acetylmuramate + ATP + H2O => N-acetylmuramate 6-phosphate + ADP + H+ in the cytosol. 1,6-anhydrous-N-Acetylmuramate kinase, encoded by WP_062108251.1.
- N-Acetyl-D-glucosamine(anhydrous)N-Acetylmuramyl-tetrapeptide + H2O => D-Alanine + N-Acetyl-D-glucosamine(anhydrous)N-Acetylmuramyl-tripeptide in the cytosol. N-Acetyl-D-glucosamine(anhydrous)N-Acetylmuramyl-tetrapeptide L,D-carboxypeptidase, encoded by WP_062108226.1.
- N-Acetyl-D-glucosamine(anhydrous)N-Acetylmuramyl-tripeptide + H2O => N-Acetyl-D-glucosamine + 1,6-anhydrous-N-Acetylmuramyl-tripeptide in the cytosol. N-Acetyl-D-glucosamine(anhydrous)N-Acetylmuramyl-tripeptide beta -1,4-N-acetylglucosaminidase, encoded by WP_062107247.1.
- 1,6-anhydrous-N-Acetylmuramyl-tripeptide + H2O => L-alanine-D-glutamate-meso-2,6-diaminoheptanedioate + 1,6-anhydrous-N-Acetylmuramate in the cytosol. Anhydrous-N-Acetylmuramyl-tripeptide amidase, no gene assigned.
- N-Acetyl-D-glucosamine(anhydrous)N-Acetylmuramyl-tetrapeptide + H2O => N-Acetyl-D-glucosamine + 1,6-anhydrous-N-Acetylmuramyl-tetrapeptide in the cytosol. N-Acetyl-D-glucosamine(anhydrous)N-Acetylmuramyl-tetrapeptide beta -1,4-N-acetylglucosaminidase, encoded by WP_062107247.1.
- 1,6-anhydrous-N-Acetylmuramyl-tetrapeptide + H2O => D-Alanine + 1,6-anhydrous-N-Acetylmuramyl-tripeptide in the cytosol. Anhydrous-N-Acetylmuramyl-tetrapeptide L,D-carboxypeptidase, encoded by WP_062108226.1.
- H2O + Two disacharide linked murein units, tetrapeptide corsslinked tetrapeptide (A2pm->D-ala) (middle of chain) => Two linked disacharide tetrapeptide murein units (uncrosslinked, middle of chain) in the periplasm. Murein D,D-endopeptidase (murein4px4p) (periplasm), encoded by WP_062106127.1.
- Two linked disacharide tetrapeptide murein units (uncrosslinked, middle of chain) => 2 N-Acetyl-D-glucosamine(anhydrous)N-Acetylmuramyl-tetrapeptide in the periplasm. Murein lytic transglycosylase (murein4p4p) (periplasm), encoded by WP_062107850.1 or WP_062110258.1.
- H2O + Two disacharide linked murein units, pentapeptide corsslinked tripeptide (A2pm->A2pm) (middle of chain) => Two linked disacharide pentapeptide and tripeptide murein units (uncrosslinked, middle of chain) in the periplasm. Murein L,D-endopeptidase (murein5px3p) (periplasm), encoded by WP_062104252.1 or WP_062104560.1 or WP_062105030.1 or WP_084781935.1.
- Two linked disacharide tetrapeptide and tripeptide murein units (uncrosslinked, middle of chain) => N-Acetyl-D-glucosamine(anhydrous)N-Acetylmuramyl-tripeptide + N-Acetyl-D-glucosamine(anhydrous)N-Acetylmuramyl-tetrapeptide in the periplasm. Murein lytic transglycosylase (murein4p3p) (periplasm), encoded by WP_062107850.1 or WP_062110258.1.
- N-Acetyl-D-glucosamine(anhydrous)N-Acetylmuramyl-tripeptide [periplasm] + H+ [periplasm] => N-Acetyl-D-glucosamine(anhydrous)N-Acetylmuramyl-tripeptide [cytosol] + H+ [cytosol]. GlcNAc-anhMurNAc tripeptide transport in via proton symport (periplasm), no gene assigned.
- Two linked disacharide tripeptide murein units (uncrosslinked, middle of chain) => 2 N-Acetyl-D-glucosamine(anhydrous)N-Acetylmuramyl-tripeptide in the periplasm. Murein lytic transglycosylase (murein3p3p) (periplasm), encoded by WP_062107850.1 or WP_062110258.1.

Genes: WP_062108226.1, WP_062107247.1, WP_084781867.1, WP_062108251.1, WP_062104738.1, WP_062106127.1, WP_062104252.1, WP_062104560.1, WP_062105030.1, WP_084781935.1, WP_062107850.1, WP_062110258.1

Subsystem: Murein Recycling